# Enzyme classification > EC_5 isomerases

Organism: Ananas comosus
Source: MapMan bin assignment (PLAZA 5.0)

Enzyme classification > EC_5 isomerases > EC_5.1 racemase or epimerase (3):
- Aco020658
- Aco024588
- Aco030288

Enzyme classification > EC_5 isomerases > EC_5.2 cis-trans-isomerase (3):
- Aco015807
- Aco025026
- Aco006450

Enzyme classification > EC_5 isomerases > EC_5.3 intramolecular oxidoreductase (2):
Aco001904, Aco015453

Enzyme classification > EC_5 isomerases > EC_5.4 intramolecular transferase (3):
- Aco017991
- LOC109708430 (2,3-bisphosphoglycerate-independent phosphoglycerate mutase-like)
- Aco007146

Identifier: 50.5
Parent bin: Enzyme classification
Child terms with annotated genes: Enzyme classification > EC_5 isomerases > EC_5.1 racemase or epimerase (3); Enzyme classification > EC_5 isomerases > EC_5.2 cis-trans-isomerase (3); Enzyme classification > EC_5 isomerases > EC_5.3 intramolecular oxidoreductase (2); Enzyme classification > EC_5 isomerases > EC_5.4 intramolecular transferase (3)
